A KEGG organism pathway
Organism: Thiorhodovibrio frisius (Prokaryotes > Bacteria > other Gammaproteobacteria > Thiorhodovibrio)
Genes are placed on KEGG's reference pathway by orthology. The organism may not use every step.
Only part of this genome's gene assignments is listed here.

Interactions and regulation (reference wiring, genes placed by orthology)
  Sulfate/Thiosulfate is linked to cysA_1 (relation type not given).
  Orthophosphate is linked to the complex of pstB3/pstB + pstA/pstC_3 + pstC_1/pstC_2 + pstS_1 group (pstS_1, pstS_2, pstS_3, pstS_4) (relation type not given).
  Capsular polysaccharide is linked to the complex of kpsM + kpsT (relation type not given).
  Lipopolysaccharide is linked to the complex of tagH_1/tagH_2/tagH_3 + tagG_1/tagG_2/tagG_3 (relation type not given).
  Alkanesulfonate is linked to the complex of cmpD + Thiofri_02470 [ssuA] (relation type not given).
  L-Aspartate/L-Glutamate/L-Glutamine is linked to glnH_2 (relation type not given).
  Spermidine/Putrescine is linked to potD (relation type not given).
  Fe3+ is linked to the complex of potA + modB_1 + idiA (relation type not given).
  Molybdate is linked to the complex of cysA_2 + modB_2/modB_3 + Thiofri_01533 [modA] (relation type not given).
  L-Amino acid is linked to aapJ (relation type not given).
  Lipoprotein is linked to the complex of lolD_2 + lolE (relation type not given).
  L-Arginine/L-Lysine/L-Histidine is linked to artM (relation type not given).
  Lipopolysaccharide is linked to the complex of lptB + lptG + lptF (relation type not given).
  Heme is linked to the complex of ccmA + ccmB + ccmC (relation type not given).
  Betaine/Choline/L-Proline is linked to the complex of opuAB + gbuC (relation type not given).
  Phospholipid is linked to the complex of mlaC + pqiB_1/mlaD (relation type not given).
  Zinc cation is linked to the complex of adcC + mntB + znuA (relation type not given).
  Cobalt ion is linked to the complex of nikMN + nikO (relation type not given).
  Nickel is linked to the complex of nikMN + nikO (relation type not given).

Genes
  opuAB (Thiofri_04749): glycine betaine/proline transport system permease protein [K02001]
  gbuC (Thiofri_04750): glycine betaine/proline transport system substrate-binding protein [K02002]
  nikO (Thiofri_02477): cobalt/nickel transport system ATP-binding protein [K02006]
  nikMN (Thiofri_02475): cobalt/nickel transport system permease protein [K02007]
  potA (Thiofri_01202): iron(III) transport system ATP-binding protein [K02010; EC 7.2.2.7]
  modB_1 (Thiofri_01203): iron(III) transport system permease protein [K02011]
  idiA (Thiofri_01204): iron(III) transport system substrate-binding protein [K02012]
  cysA_2 (Thiofri_02713): molybdate transport system ATP-binding protein [K02017; EC 7.3.2.5]
  modB_2 (Thiofri_01535): molybdate transport system permease protein [K02018]
  modB_3 (Thiofri_02712): molybdate transport system permease protein [K02018]
  Thiofri_01533: Putative binding protein precursor [K02020]
  pstB3 (Thiofri_02226): phosphate transport system ATP-binding protein [K02036; EC 7.3.2.1]
  pstB (Thiofri_03224): phosphate transport system ATP-binding protein [K02036; EC 7.3.2.1]
  pstC_1 (Thiofri_02224): phosphate transport system permease protein [K02037]
  pstC_2 (Thiofri_03222): phosphate transport system permease protein [K02037]
  pstA (Thiofri_02225): phosphate transport system permease protein [K02038]
  pstC_3 (Thiofri_03223): phosphate transport system permease protein [K02038]
  pstS_1 (Thiofri_02223): phosphate transport system substrate-binding protein [K02040]
  pstS_2 (Thiofri_03221): phosphate transport system substrate-binding protein [K02040]
  pstS_3 (Thiofri_03538): phosphate transport system substrate-binding protein [K02040]
  pstS_4 (Thiofri_03860): phosphate transport system substrate-binding protein [K02040]
  cysA_1 (Thiofri_01536): sulfate/thiosulfate transport system ATP-binding protein [K02045; EC 7.3.2.3]
  pqiB_1 (Thiofri_01246): phospholipid/cholesterol/gamma-HCH transport system substrate-binding protein [K02067]
  mlaD (Thiofri_04735): phospholipid/cholesterol/gamma-HCH transport system substrate-binding protein [K02067]
  ccmA (Thiofri_00739): heme exporter protein A [K02193; EC 7.6.2.5]
  ccmB (Thiofri_00738): heme exporter protein B [K02194]
  ccmC (Thiofri_00737): heme exporter protein C [K02195]
  lptB (Thiofri_04728): lipopolysaccharide export system ATP-binding protein [K06861; EC 7.5.2.5]
  lptF (Thiofri_01082): lipopolysaccharide export system permease protein [K07091]
  mlaC (Thiofri_04736): phospholipid transport system substrate-binding protein [K07323]
  kpsM (Thiofri_00067): capsular polysaccharide transport system permease protein [K09688]
  kpsT (Thiofri_00068): capsular polysaccharide transport system ATP-binding protein [K09689; EC 7.6.2.12]
  tagG_1 (Thiofri_00027): homopolymeric O-antigen transport system permease protein [K09690]
  tagG_2 (Thiofri_00054): homopolymeric O-antigen transport system permease protein [K09690]
  tagG_3 (Thiofri_00533): homopolymeric O-antigen transport system permease protein [K09690]
  tagH_1 (Thiofri_00028): homopolymeric O-antigen transport system ATP-binding protein [K09691; EC 7.5.2.14]
  tagH_2 (Thiofri_00055): homopolymeric O-antigen transport system ATP-binding protein [K09691; EC 7.5.2.14]
  tagH_3 (Thiofri_00534): homopolymeric O-antigen transport system ATP-binding protein [K09691; EC 7.5.2.14]
  lolE (Thiofri_02354): lipoprotein-releasing system permease protein [K09808]
  lolD_2 (Thiofri_02353): lipoprotein-releasing system ATP-binding protein [K09810; EC 7.6.2.-]
  ftsX (Thiofri_00425): cell division transport system permease protein [K09811]
  ftsE (Thiofri_00424): cell division transport system ATP-binding protein [K09812]
  znuA (Thiofri_04715): zinc transport system substrate-binding protein [K09815]
  mntB (Thiofri_04717): zinc transport system permease protein [K09816]
  adcC (Thiofri_04716): zinc transport system ATP-binding protein [K09817; EC 7.2.2.20]
  aapJ (Thiofri_01118): general L-amino acid transport system substrate-binding protein [K09969]
  glnH_2 (Thiofri_03753): aspartate/glutamate/glutamine transport system substrate-binding protein [K10039]
  potD (Thiofri_03522): spermidine/putrescine transport system substrate-binding protein [K11069]
  msbA_1 (Thiofri_01479): ATP-binding cassette, subfamily B, bacterial MsbA [K11085; EC 7.5.2.6]
  lptG (Thiofri_04416): lipopolysaccharide export system permease protein [K11720]
  prsD (Thiofri_00023): ATP-binding cassette, subfamily C, type I secretion system permease/ATPase [K12536]
  Thiofri_02470: ABC transporter, substrate-binding protein, aliphatic sulfonates family [K15553]
  cmpD (Thiofri_04542): sulfonate transport system ATP-binding protein [K15555; EC 7.6.2.14]
  msbA_2 (Thiofri_03912): ATP-binding cassette, subfamily C, bacterial CydC [K16012]
  cydD (Thiofri_03911): ATP-binding cassette, subfamily C, bacterial CydD [K16013]
  artM (Thiofri_02375): arginine/lysine/histidine transport system ATP-binding protein [K23060; EC 7.4.2.1]

This pathway is ABC transporters - Thiorhodovibrio frisius.
KEGG pathway tfri02010
Class: Environmental Information Processing > Membrane transport
